Viral life cycle - HIV-1 - Actinomyces oris
KEGG pathway aos03250
Organism: Actinomyces oris (Prokaryotes > Bacteria > Actinomycetota > Actinomyces)
Genes are placed on KEGG's reference pathway by orthology. The organism may not use every step.
Class: Genetic Information Processing > Information processing in viruses

## Genes
  AXE84_04920: peptidylprolyl isomerase [K03767; EC 5.2.1.8]
